Proline biosynthesis in Elioraea tepida MS-P2

Genome GCF_019203965.1 (Alphaproteobacteria); 4 of 4 orthologous groups present.

- ProB, Glutamate 5-kinase (COG0263; EC 2.7.2.11): KO353_RS04175 (WP_218286491.1, 371 aa)
  L-glutamate + ATP = L-glutamyl 5-phosphate + ADP
- ProA, Gamma-glutamyl phosphate reductase (COG0014; EC 1.2.1.41): KO353_RS10690 (WP_218284676.1, 423 aa)
  L-glutamate 5-semialdehyde + phosphate + NADP(+) = L-glutamyl 5-phosphate + NADPH + H(+)
- ProC, Pyrroline-5-carboxylate reductase (COG0345; EC 1.5.1.2): KO353_RS06530 (WP_218286903.1, 266 aa)
  (1) L-proline + NAD(+) = (S)-1-pyrroline-5-carboxylate + NADH + 2 H(+). (2) L-proline + NADP(+) = (S)-1-pyrroline-5-carboxylate + NADPH + 2 H(+)
- OCDMu, Ornithine cyclodeaminase (COG2423; EC 4.3.1.12): KO353_RS10705 (WP_218284679.1, 311 aa)
  L-ornithine = L-proline + NH4(+)
